Glycerophospholipid metabolism - Temnothorax nylanderi
KEGG pathway tny00564
Organism: Temnothorax nylanderi (Eukaryotes > Animals > Insects > Hymenoptera)
Genes are placed on KEGG's reference pathway by orthology. The organism may not use every step.
Only part of this genome's gene assignments is listed here.
Class: Metabolism > Lipid metabolism

Phosphatidylethanolamine (PE) biosynthesis, ethanolamine => PE (module M00092, complete in this genome):
1) Ethanolamine => Ethanolamine phosphate. ATP + Ethanolamine <=> ADP + Ethanolamine phosphate (R01468, EC 2.7.1.82). Catalysed by choline/ethanolamine kinase: 139786962.
2) Ethanolamine phosphate => CDP-ethanolamine. CTP + Ethanolamine phosphate <=> Diphosphate + CDP-ethanolamine (R02038, EC 2.7.7.14). Catalysed by ethanolamine-phosphate cytidylyltransferase: Pect (139787547).
3) CDP-ethanolamine => Phosphatidylethanolamine. Reaction R02057.

Phosphatidylcholine (PC) biosynthesis, choline => PC (module M00090, partly present):
1) Choline => Choline phosphate. ATP + Choline <=> ADP + Choline phosphate (R01021, EC 2.7.1.32). Catalysed by choline/ethanolamine kinase: 139786962.
2) Choline phosphate => CDP-choline. CTP + Choline phosphate <=> Diphosphate + CDP-choline (R01890, EC 2.7.7.15). Catalysed by choline-phosphate cytidylyltransferase: 139775747.
3) CDP-choline => Phosphatidylcholine. Reaction R01321.

Further reactions:
* Choline => Acetylcholine. Acetyl-CoA + Choline <=> CoA + Acetylcholine (R01023, EC 2.3.1.6). Catalysed by choline O-acetyltransferase: Chat (139773821).
* Phosphatidylcholine => Phosphatidate. Phosphatidylcholine + H2O <=> Phosphatidate + Choline (R01310, EC 3.1.4.4). Catalysed by phospholipase D3/4: 139769841.
* Phosphatidate => 1,2-Diacyl-sn-glycerol. Phosphatidate + H2O <=> 1,2-Diacyl-sn-glycerol + Orthophosphate (R02239, EC 3.1.3.4). Catalysed by phospholipid phosphatase: Wun (139775593), 139777884; phosphatidate phosphatase LPIN: Lpin (139767796).
* Phosphatidylcholine => 1-Acyl-sn-glycero-3-phosphocholine. Phosphatidylcholine + H2O <=> 1-Acyl-sn-glycero-3-phosphocholine + Fatty acid (R01315, EC 3.1.1.4). Catalysed by phospholipase B1, membrane-associated: 139773801.
* 1-Acyl-sn-glycero-3-phosphocholine => sn-Glycero-3-phosphocholine. 1-Acyl-sn-glycero-3-phosphocholine + H2O <=> sn-Glycero-3-phosphocholine + Fatty acid (R02746, EC 3.1.1.5). Catalysed by lysophospholipase III: 139780324; phospholipase B1, membrane-associated: 139773801; lysophospholipid hydrolase: Sws (139767994).
* sn-Glycerol 3-phosphate <=> Glycerone phosphate. sn-Glycerol 3-phosphate + NAD+ <=> Glycerone phosphate + NADH + H+ (R00842, EC 1.1.1.8). Catalysed by glycerol-3-phosphate dehydrogenase (NAD+): 139773928.
* Glycerone phosphate => Acylglycerone phosphate. Acyl-CoA + Glycerone phosphate <=> CoA + Acylglycerone phosphate (R01013, EC 2.3.1.42). Catalysed by glyceronephosphate O-acyltransferase: Dhap-at (139781755).
* 1-Acyl-sn-glycerol 3-phosphate => Phosphatidate. Phosphatidate + CoA <=> 1-Acyl-sn-glycerol 3-phosphate + Acyl-CoA (R02241, EC 2.3.1.51). Catalysed by lysocardiolipin and lysophospholipid acyltransferase: 139770594; lysophosphatidic acid acyltransferase / lysophosphatidylinositol acyltransferase: 139773907.
* sn-Glycerol 3-phosphate <=> Glycerone phosphate. sn-Glycerol 3-phosphate + FAD <=> Glycerone phosphate + FADH2 (R00848, EC 1.1.5.3). Catalysed by glycerol-3-phosphate dehydrogenase: Gpo1 (139768442).
* 2-Acyl-sn-glycero-3-phosphocholine => sn-Glycero-3-phosphocholine. 2-Acyl-sn-glycero-3-phosphocholine + H2O <=> sn-Glycero-3-phosphocholine + Fatty acid (R02747, EC 3.1.1.5). Catalysed by lysophospholipase II: Apt1 (139772312); phospholipase B1, membrane-associated: 139773801; lysophospholipid hydrolase: Sws.
* Phosphatidylethanolamine => Phosphatidate. Phosphatidylethanolamine + H2O <=> Ethanolamine + Phosphatidate (R02051, EC 3.1.4.4). Catalysed by phospholipase D3/4: 139769841.
* Phosphatidylethanolamine => Ethanolamine phosphate + 1,2-Diacyl-sn-glycerol. Phosphatidylethanolamine + H2O <=> 1,2-Diacyl-sn-glycerol + Ethanolamine phosphate (R02052, EC 3.1.4.62). Catalysed by sphingomyelin synthase / ceramide phosphoethanolamine synthase / phosphatidylethanolamine phospholipase C: 139772331; ceramide phosphoethanolamine synthase / phosphatidylethanolamine phospholipase C: Smsr (139779597).
* Ethanolamine phosphate => Acetaldehyde. Ethanolamine phosphate + H2O <=> Acetaldehyde + Ammonia + Orthophosphate (R00748, EC 4.2.3.2). Catalysed by ethanolamine-phosphate phospho-lyase: 139776114.
* Phosphatidylethanolamine => 1-Acyl-sn-glycero-3-phosphoethanolamine. Phosphatidylethanolamine + H2O <=> 1-Acyl-sn-glycero-3-phosphoethanolamine + Fatty acid (R02053, EC 3.1.1.4). Catalysed by phospholipase B1, membrane-associated: 139773801.
* 1-Acyl-sn-glycero-3-phosphoethanolamine => sn-Glycero-3-phosphoethanolamine. 1-Acyl-sn-glycero-3-phosphoethanolamine + H2O <=> Fatty acid + sn-Glycero-3-phosphoethanolamine (R03416, EC 3.1.1.5). Catalysed by phospholipase B1, membrane-associated: 139773801; lysophospholipid hydrolase: Sws.
* 2-Acyl-sn-glycero-3-phosphoethanolamine => sn-Glycero-3-phosphoethanolamine. 2-Acyl-sn-glycero-3-phosphoethanolamine + H2O <=> Fatty acid + sn-Glycero-3-phosphoethanolamine (R03417, EC 3.1.1.5). Catalysed by lysophospholipase II: Apt1; phospholipase B1, membrane-associated: 139773801; lysophospholipid hydrolase: Sws.
* Monolysocardiolipin => Cardiolipin. Acyl-CoA + Monolysocardiolipin <=> CoA + Cardiolipin (R09037, EC 2.3.1.-). Catalysed by lysocardiolipin and lysophospholipid acyltransferase: 139770594.
* 1-Acylglycerophosphoinositol => 1-Phosphatidyl-D-myo-inositol. Acyl-CoA + 1-Acylglycerophosphoinositol <=> CoA + 1-Phosphatidyl-D-myo-inositol (R09034, EC 2.3.1.-). Catalysed by lysocardiolipin and lysophospholipid acyltransferase: 139770594; lysophospholipid acyltransferase 7: Frj (139779593); lysophosphatidic acid acyltransferase / lysophosphatidylinositol acyltransferase: 139773907.
* 1-Acyl-sn-glycero-3-phosphoglycerol => Phosphatidylglycerol. Acyl-CoA + 1-Acyl-sn-glycero-3-phosphoglycerol <=> CoA + Phosphatidylglycerol (R09036, EC 2.3.1.-). Catalysed by lysocardiolipin and lysophospholipid acyltransferase: 139770594; lysophosphatidylglycerol acyltransferase 1: 139772104.

Modules complete in this genome:
* Phosphatidylethanolamine (PE) biosynthesis, ethanolamine => PE (M00092)
